Wsb2
Organism: Mus musculus (translated from human by orthology)
Evidence: text mining, prediction, high-throughput screens or automatic expansion of pathway diagrams; not curated as such by hand
Identifier: O54929
Protein name: WD repeat and SOCS box-containing protein 2

Text-mined or predicted regulation:
Transcription factors without a cited paper, each regulates transcription of Wsb2: Arid2, Etv4, Irf2 [ReMap, DoRothEA confidence D]; Cebpa, Ctcf, Egr1, Foxa1, Hnf4a, Mitf, Tfap2c [PAZAR, DoRothEA confidence D]; E2f6, Ep300 [ENCODE-distal]